Purine nucleoside salvage in Hymenobacter crusticola

Class: Purine metabolism. Proteins placed by automatic annotation (unreviewed entries).

Other members. Genes: BXP70_18110 (A0A243WA95)
